# Lipid metabolism > sphingolipid biosynthesis > glycosylinositol phosphorylceramide (GIPC) biosynthesis > inositol phosphorylceramide synthase (IPCS)

Organism: Avicennia marina
Source: MapMan bin assignment (PLAZA 5.0)

Genes assigned to this bin (2):
- MSTRG.19047
- MSTRG.5614

Identifier: 5.4.14.1
Parent bin: Lipid metabolism > sphingolipid biosynthesis > glycosylinositol phosphorylceramide (GIPC) biosynthesis
